# Secondary metabolism > terpenoids > mevalonate pathway > acetyl-CoA C-acyltransferase

Organism: Spirodela polyrhiza
Source: MapMan bin assignment (MapMan store resource 545)

Genes assigned to this bin (2):
- spipo25g0018800
- spipo5g0021400

Identifier: 9.1.1.1
Parent bin: Secondary metabolism > terpenoids > mevalonate pathway
